adenosine deoxyribonucleotides de novo biosynthesis

Organism: Zea mays CML52
Source: MaizeGDB_E2P2_CML52 E2P2 pathway table (computationally predicted pathway/genome database)

Reaction steps:
1. ADP + a reduced thioredoxin => dADP + an oxidized thioredoxin + H2O (EC 1.17.4.1; ADPREDUCT-RXN)
   enzyme: ribonucleoside-diphosphate reductase, encoded by Zm00019ab076040, Zm00019ab261380, Zm00019ab269770, Zm00019ab362880, Zm00019ab367220
2. ATP + dADP => ADP + dATP (EC 2.7.4.6; DADPKIN-RXN)
   enzyme: nucleoside-diphosphate kinase, encoded by Zm00019ab023510, Zm00019ab079470, Zm00019ab172480, Zm00019ab238960, Zm00019ab285600, Zm00019ab332820, Zm00019ab396500, Zm00019ab396670

Genes (13): Zm00019ab076040, Zm00019ab261380, Zm00019ab269770, Zm00019ab362880, Zm00019ab367220, Zm00019ab023510, Zm00019ab079470, Zm00019ab172480, Zm00019ab238960, Zm00019ab285600, Zm00019ab332820, Zm00019ab396500, Zm00019ab396670

Identifier: PWY-7227
Pathway class: Adenosine Deoxyribonucleotide De Novo Biosynthesis
Linked pathways: ADP -> adenosine ribonucleotides de novo biosynthesis
Evidence in the reference record: experimental

Summary (from the reference record of this pathway):
Once ADP is formed (see adenosine ribonucleotides de novo biosynthesis) it can be converted to the deoxy form, dADP (dADP), by the enzyme ribonucleoside diphosphate reductase. The enzyme can only accept ribonucleoside diphosphates, and is inacative with the mono- or triphosphate forms. dADP is phosphorylated to the DNA precursor dATP (dATP) by the broad-substrate range nucleoside diphosphate kinase.
